Organism: Schleiferilactobacillus shenzhenensis LY-73. Proteins placed by automatic annotation (unreviewed entries).

Sub-pathway: D-glyceraldehyde 3-phosphate and acetaldehyde from 2-deoxy-alpha-D-ribose 1-phosphate
Step 2 of 2: deoxyribose-phosphate aldolase (EC 4.1.2.4). Genes: deoC (L248_2215, U4TG48)
  2-deoxy-D-ribose 5-phosphate = D-glyceraldehyde 3-phosphate + acetaldehyde [RHEA:12821]

Pathway: 2-deoxy-D-ribose 1-phosphate degradation (carbohydrate degradation) in Schleiferilactobacillus shenzhenensis LY-73.
